Organism: Fraxinus excelsior (European ash)

Inferred computationally, by protein orthology, from the curated rice pathway; names of forms and residue numbers follow that pathway's proteins.

Steps:

Step 1: sucrose+sucrose->1-kestotriose+beta-D-glucose
2 Suc → 1-kestotriose + beta-D-glucose
Takes place in: cytosol
Catalysed by: Homologues of glycosyl hydrolases (LOC_OS02G01590.1), sucrose 1F-fructosyltransferase activity (EC 2.4.1.99)
Where:
  Suc = sucrose
  1-kestotriose = 1-kestose
  beta-D-glucose = D-glucopyranose
  Homologues of glycosyl hydrolases (LOC_OS02G01590.1) = any of FRAEX38873_v2_000218710, FRAEX38873_v2_000105780, FRAEX38873_v2_000242710, FRAEX38873_v2_000364460, FRAEX38873_v2_000376680

Members (5): FRAEX38873_v2_000105780, FRAEX38873_v2_000218710, FRAEX38873_v2_000242710, FRAEX38873_v2_000364460, FRAEX38873_v2_000376680

Name of the pathway: Fructan biosynthesis
Plant Reactome R-FEX-1119360; GO: fructan biosynthetic process (GO:0010146)

Part of: Carbohydrate metabolism